MapMan bin: Protein biosynthesis > organelle machinery > mitochondrial ribosome > small ribosomal subunit proteome > component mtRPS19
Species: Selaginella moellendorffii
Database: MapMan bin assignment (PLAZA 5.0)
Identifier: 17.7.1.2.17
Parent bin: Protein biosynthesis > organelle machinery > mitochondrial ribosome > small ribosomal subunit proteome

Genes assigned to this bin (1):
- SMO358G0711
